ADP-L-glycero-beta-D-manno-heptose biosynthesis in Cysteiniphilum litorale

Class: Nucleotide-sugar biosynthesis. Proteins placed by automatic annotation (unreviewed entries).

Sub-pathway: ADP-L-glycero-beta-D-manno-heptose from D-glycero-beta-D-manno-heptose 7-phosphate
Step 3 of 4: D-glycero-beta-D-manno-heptose 1-phosphate adenylyltransferase (EC 2.7.7.70); D-glycero-beta-D-manno-heptose-7-phosphate kinase (EC 2.7.1.167). Genes: hldE (GCM10010995_02280, A0A8J2Z204)
  D-glycero-beta-D-manno-heptose 1-phosphate + ATP + H(+) = ADP-D-glycero-beta-D-manno-heptose + diphosphate [RHEA:27465]
  D-glycero-beta-D-manno-heptose 7-phosphate + ATP = D-glycero-beta-D-manno-heptose 1,7-bisphosphate + ADP + H(+) [RHEA:27473]
Step 4 of 4: ADP-glyceromanno-heptose 6-epimerase (EC 5.1.3.20). Genes: hldD (GCM10010995_13630, A0A8J2Z478)
  ADP-D-glycero-beta-D-manno-heptose = ADP-L-glycero-beta-D-manno-heptose [RHEA:17577]
